Pathway: Folate transport and metabolism - Streptomyces auratus
KEGG pathway sauh04981
Organism: Streptomyces auratus (Prokaryotes > Bacteria > Actinomycetota > Streptomyces)
Derived from the reference map by orthology, which does not show that the pathway is active here.
Class: Organismal Systems > Digestive system

[Genes]
SU9_013780: 5-formyltetrahydrofolate cyclo-ligase [K01934; EC 6.3.3.2]
SU9_021045: serine hydroxymethyltransferase [K00600; EC 2.1.2.1]
SU9_023980: serine hydroxymethyltransferase [K00600; EC 2.1.2.1]
SU9_024515: serine hydroxymethyltransferase [K00600; EC 2.1.2.1]
SU9_033340: serine hydroxymethyltransferase [K00600; EC 2.1.2.1]
mmuM (SU9_030010): homocysteine S-methyltransferase [K00547; EC 2.1.1.10]
metH (SU9_006055): methionine synthase [K00548; EC 2.1.1.13]
